MapMan bin: RNA biosynthesis > RNA polymerase II-dependent transcription > RNA polymerase-II phosphorylation/dephosphorylation > CTDK-I protein kinase complex > T-class cyclin regulatory component
Species: Arabidopsis thaliana
Database: MapMan bin assignment (PLAZA 5.0)
Identifier: 15.3.2.1.2
Parent bin: RNA biosynthesis > RNA polymerase II-dependent transcription > RNA polymerase-II phosphorylation/dephosphorylation > CTDK-I protein kinase complex

Genes assigned to this bin (2):
- AT5G45190 (Cyclin family protein)
- CYCT1;4 (Cyclin family protein)
